# RNA biosynthesis > RNA polymerase II-dependent transcription > RNA polymerase-II phosphorylation/dephosphorylation > CTDK-I protein kinase complex > catalytic component CDKC-1/CTK1

Organism: Utricularia gibba
Source: MapMan bin assignment (PLAZA 5.0)

Genes assigned to this bin (1):
- unitig_22.g6175

Identifier: 15.3.2.1.1
Parent bin: RNA biosynthesis > RNA polymerase II-dependent transcription > RNA polymerase-II phosphorylation/dephosphorylation > CTDK-I protein kinase complex
